Pathway: Cationic antimicrobial peptide (CAMP) resistance - Halorhabdus utahensis
KEGG pathway hut01503
Organism: Halorhabdus utahensis (Prokaryotes > Archaea > Methanobacteriota > Halorhabdus)
The steps and any description are KEGG's general ones. This genome's genes are matched to them by orthology.
Only part of this genome's gene assignments is listed here.
Class: Human Diseases > Drug resistance: antimicrobial

Genes
Huta_1852: peptidyl-prolyl cis-trans isomerase A (cyclophilin A) [K03767; EC 5.2.1.8]
